cellulose biosynthesis

Organism: Arabidopsis lyrata
Source: AlyrataCyc enzyme list, placed on PMN pathways by enzyme name (computationally predicted pathway/genome database)

Identifier: PWY-1001
Pathway class: Primary Cell Wall; Polysaccharide Biosynthesis; Secondary Cell Wall
Evidence in the reference record: experimental

Summary (from the reference record of this pathway):
Cellulose is present universally in the cell walls of plants. It accounts for about 20% (by weight) of the primary cell walls and about 50% of the secondary cell walls. The primary structure of cellulose is a linear array of D-glucose joined by beta (1,4) glycosyl linkage. The biosynthesis of cellulose is catalyzed by the cellulose synthase enzyme complex which is visualized as rosettes located in the plasma membrane. It is proposed that each rosette is composed of six subunits, and each rosette subunit in turn is composed of 6 cellulose synthases. Each individual cellulose synthase catalyzes the formation of one glucan chain which then associates with neighbor chains of the same rosette to form cellulose microfibrils [PMID 12514238]. In Arabidopsis, at least six cellulose synthase genes were shown to be required in cellulose synthesis. CesA1, CesA3, and CesA6 are involved in cellulose biosynthesis in the primary walls. CesA4, CesA7, and CesA8 are involved in cellulose synthesis in the secondary walls. Mutant and mutant complementation analysis indicate that these isoforms of cellulose synthase are not functionally redundant. UDP-glucose channeled from sucrose degradation is the substrate for cellulose synthesis. It was hypothesized that cellulose synthesis needs a primer. Recent work in cotton has shown that sitosterol-beta-glucose can serve as a primer. UDP-glucose can be used to form sterol cellodextrins from sitosterol-beta-glucose, presumably catalyzed by a cellulose synthase [PMID 11778054]. In addition to cellulose synthase, endo-1,4-beta-glucanase is also required in cellulose biosynthesis. It is possibly involved in trimming off defective glucans from the growing microfibrils, or cleaving off the sitosterol-beta-glucose primer from the growing glucan chains [PMID 11351091].

Reactions in order:
1. UDP-α-D-glucose + cellulose => cellulose + UDP (EC 2.4.1.12; CELLULOSE-SYNTHASE-UDP-FORMING-RXN)
   enzyme: cellulose synthase, encoded by AL6G28490, AL7G29330, AL7G29320, AL6G15010, AL7G19430, AL6G20280, AL4G28012, AL4G16980, AL4G11040, AL4G27920, AL4G28016, AL1G63970, AL4G27935, AL8G42200, AL8G16050, AL7G29300, AL7G40300, AL7G29310, AL7G35470, AL7G11340

Genes (20): AL6G28490, AL7G29330, AL7G29320, AL6G15010, AL7G19430, AL6G20280, AL4G28012, AL4G16980, AL4G11040, AL4G27920, AL4G28016, AL1G63970, AL4G27935, AL8G42200, AL8G16050, AL7G29300, AL7G40300, AL7G29310, AL7G35470, AL7G11340
